Clusters of the STRING functional association network
Organism: Methanothrix soehngenii GP6

Mixed, incl. Response to virus, and HTH-like domain: MCON_3263, MCON_RS13785, cas3, cas5h, csh2, csh1, cas4, cas2, cas1, csa1, cas4-2, cas2-2, cas1-2, cas3-2, MCON_RS14275, MCON_RS17215, MCON_RS14290, MCON_RS14295, MCON_3387, MCON_3388, MCON_RS14305, cas6
Response to virus, and DNA polymerase activity: MCON_3263, MCON_RS13785, cas3, cas5h, csh2, csh1, cas4, cas2, cas1, csa1, cas4-2, cas2-2, cas1-2, cas3-2, cas6
Mixed, incl. CRISPR-associated Cas3-type HD domain, and Maintenance of DNA repeat elements: MCON_RS13785, cas3, cas5h, csh2, csh1
Response to virus: cas4-2, cas2-2, cas1-2, cas3-2, cas6
Mixed, incl. HTH-like domain, and Transposase: MCON_RS17215, MCON_RS14290, MCON_RS14295, MCON_3387, MCON_3388, MCON_RS14305
Mixed, incl. TGS-like, and PD-(D/E)XK endonuclease-like domain superfamily: MCON_RS02345, MCON_RS02350, MCON_RS02355, MCON_RS02360, MCON_RS02365, MCON_RS02370
Mostly uncharacterized, incl. Protein of unknown function DUF1614, and DDE transposase sub-family: fcy1, MCON_RS01345, MCON_RS02575, MCON_RS15480, MCON_RS02580, MCON_RS17070, MCON_RS03550, MCON_RS03555, MCON_RS03560, MCON_RS03565, MCON_RS03570, MCON_0831, MCON_RS04300, MCON_RS04305, MCON_RS05330, MCON_RS06120, MCON_RS15135, MCON_RS06130, MCON_RS06145, MCON_RS06160, MCON_RS06555, MCON_1533, MCON_RS15145, MCON_RS06570, MCON_RS06575, MCON_RS06580, MCON_RS07515, MCON_RS07815, MCON_1943, MCON_1944, MCON_1945, MCON_1946, MCON_RS08350, MCON_RS14000, MCON_RS14315, MCON_RS14320
Mostly uncharacterized, incl. Protein of unknown function DUF1614, and DDE transposase sub-family: fcy1, MCON_RS01345, MCON_RS02575, MCON_RS15480, MCON_RS02580, MCON_RS04300, MCON_RS04305, MCON_RS05330, MCON_RS06120, MCON_RS15135, MCON_RS06130, MCON_RS06145, MCON_RS06160, MCON_RS06555, MCON_1533, MCON_RS15145, MCON_RS06570, MCON_RS06575, MCON_RS06580, MCON_RS07515, MCON_RS07815, MCON_RS14000, MCON_RS14315, MCON_RS14320
Mixed, incl. DDE transposase sub-family, and SpoVT-AbrB domain superfamily: MCON_RS02575, MCON_RS15480, MCON_RS02580, MCON_RS06555, MCON_1533, MCON_RS15145, MCON_RS06570, MCON_RS06575, MCON_RS06580, MCON_RS07515, MCON_RS07815, MCON_RS14000, MCON_RS14315, MCON_RS14320
Mixed, incl. Magnesium ion homeostasis, and DDE transposase sub-family: MCON_RS02575, MCON_RS15480, MCON_RS02580, MCON_RS07515, MCON_RS14315, MCON_RS14320
Mixed, incl. SpoVT-AbrB domain superfamily, and Fic/DOC family: MCON_RS06555, MCON_1533, MCON_RS15145, MCON_RS06570, MCON_RS06575, MCON_RS06580
Aminoacyl-tRNA biosynthesis, and Protein targeting: tyrS, gatC, gatA, gatB, secD, secF, pscS, srp19, gatD, egsA, gyrB, gyrA, valS, argS, ftsZ-1, thrS, ileS, MCON_RS06350, gatE, ftsZ-2, aspS, srp54, pheS, pheT, hisS, trpS, MCON_RS09860, leuS, ftsY, metG, sepS, dysB
Protein of unknown function DUF1614, and Arginine and proline metabolism: fcy1, MCON_RS01345, MCON_RS04300, MCON_RS04305, MCON_RS05330, MCON_RS06145
Aminoacyl-tRNA biosynthesis: tyrS, gatC, gatA, gatB, gatD, gyrB, gyrA, valS, argS, thrS, ileS, gatE, aspS, pheS, pheT, hisS, trpS, MCON_RS09860, leuS, metG
Mixed, incl. Acyl-CoA N-acyltransferase, and Transposase InsH, N-terminal: MCON_RS17070, MCON_RS03550, MCON_RS03555, MCON_RS03560, MCON_RS03565, MCON_RS03570, MCON_0831, MCON_1943, MCON_1944, MCON_1945, MCON_1946, MCON_RS08350
Mixed, incl. UDP-N-acetylglucosamine biosynthetic process, and Acyl-CoA N-acyltransferase: MCON_RS17070, MCON_RS03550, MCON_RS03555, MCON_RS03560, MCON_RS03565, MCON_RS03570
Mixed, incl. Transposase InsH, N-terminal, and Metallo-dependent phosphatase-like: MCON_1943, MCON_1944, MCON_1945, MCON_1946, MCON_RS08350
Mostly uncharacterized, incl. GxxExxY protein, and RNA ligase activity: MCON_RS03745, MCON_RS03750, MCON_RS03765, MCON_RS03770, MCON_RS03775, MCON_RS04000, MCON_RS06850, MCON_RS06855, nikR, MCON_RS08940, rtcB, MCON_RS08950, MCON_RS08955
Mixed, incl. RNA ligase activity, and Pyruvate-formate lyase-activating enzyme, predicted: MCON_RS04000, MCON_RS08940, rtcB, MCON_RS08950, MCON_RS08955
tRNA aminoacylation for protein translation: tyrS, valS, argS, thrS, ileS, pheS, pheT, hisS, trpS, leuS, metG
Mixed, incl. GxxExxY protein, and Large family of predicted nucleotide-binding domains: MCON_RS03745, MCON_RS03750, MCON_RS03765, MCON_RS03770, MCON_RS03775
Mixed, incl. Glutaredoxin, and 3 iron, 4 sulfur cluster binding: MCON_RS06480, MCON_RS06485, MCON_3010, MCON_RS12780, MCON_RS12785
Aminoacyl-tRNA synthetase, class Ia, anticodon-binding: valS, argS, ileS, leuS, metG
Mixed, incl. Transposase, IS4-like, and DDE transposase sub-family: MCON_RS14970, MCON_RS00185, MCON_RS00195, MCON_RS00190, MCON_0258, MCON_RS01085, MCON_RS01090, MCON_RS02595, MCON_RS02600, MCON_RS02605, MCON_RS02610, MCON_RS02615, MCON_RS03150, MCON_RS03155, MCON_RS03160, MCON_RS15060, MCON_RS15975, MCON_RS16610, MCON_RS03625, MCON_RS04060, MCON_RS04135, tnpC, MCON_RS04330, MCON_1017, MCON_RS04405, MCON_RS04410, MCON_RS05205, MCON_RS05915, MCON_RS05925, MCON_RS07505, MCON_RS07655, MCON_RS15205, MCON_RS08330, MCON_RS08590, MCON_RS09250, MCON_2164, MCON_2165, MCON_RS09360, MCON_RS09475, MCON_RS09875, MCON_RS09880, MCON_RS09890, MCON_RS09900, MCON_RS10185, MCON_RS16285, MCON_RS10195, MCON_RS10960, MCON_RS11880, MCON_RS11885, MCON_RS13660, MCON_RS15760, MCON_RS13745, MCON_RS14030
Mixed, incl. Transposase, IS4-like, and DDE transposase sub-family: MCON_RS14970, MCON_RS00185, MCON_RS00195, MCON_RS00190, MCON_0258, MCON_RS01085, MCON_RS01090, MCON_RS02595, MCON_RS02600, MCON_RS02605, MCON_RS02610, MCON_RS02615, MCON_RS03625, MCON_RS04060, MCON_RS04135, tnpC, MCON_RS04330, MCON_1017, MCON_RS04405, MCON_RS04410, MCON_RS05205, MCON_RS05915, MCON_RS05925, MCON_RS07505, MCON_RS07655, MCON_RS15205, MCON_RS08330, MCON_RS08590, MCON_RS09250, MCON_2164, MCON_2165, MCON_RS09360, MCON_RS09475, MCON_RS09875, MCON_RS09880, MCON_RS09890, MCON_RS09900, MCON_RS10185, MCON_RS16285, MCON_RS10195, MCON_RS10960, MCON_RS11880, MCON_RS11885, MCON_RS13660, MCON_RS15760, MCON_RS13745, MCON_RS14030
Mixed, incl. Transposase, IS4-like, and Domain of unknown function (DUF4277): MCON_RS14970, MCON_RS00185, MCON_RS00195, MCON_RS00190, MCON_0258, MCON_RS01085, MCON_RS01090, MCON_RS02595, MCON_RS02600, MCON_RS02605, MCON_RS02610, MCON_RS02615, MCON_RS03625, MCON_RS04060, tnpC, MCON_RS04330, MCON_1017, MCON_RS04405, MCON_RS04410, MCON_RS05205, MCON_RS05915, MCON_RS05925, MCON_RS07505, MCON_RS15205, MCON_RS08330, MCON_RS08590, MCON_RS09360, MCON_RS09475, MCON_RS09875, MCON_RS09880, MCON_RS09890, MCON_RS09900, MCON_RS10185, MCON_RS16285, MCON_RS10195, MCON_RS10960, MCON_RS11880, MCON_RS11885, MCON_RS13745
Mixed, incl. Transposase, IS4-like, and Domain of unknown function (DUF4277): MCON_RS14970, MCON_RS00185, MCON_RS00195, MCON_RS00190, MCON_0258, MCON_RS01085, MCON_RS01090, MCON_RS02610, MCON_RS02615, MCON_RS03625, MCON_RS04060, tnpC, MCON_RS04330, MCON_1017, MCON_RS04405, MCON_RS04410, MCON_RS05205, MCON_RS05915, MCON_RS05925, MCON_RS07505, MCON_RS15205, MCON_RS08330, MCON_RS08590, MCON_RS09360, MCON_RS09475, MCON_RS09875, MCON_RS09880, MCON_RS09890, MCON_RS09900, MCON_RS10960, MCON_RS11880, MCON_RS11885, MCON_RS13745
Mixed, incl. Transposase, IS4-like, and Domain of unknown function (DUF4277): MCON_RS14970, MCON_RS00185, MCON_RS00195, MCON_RS00190, MCON_RS02610, MCON_RS02615, MCON_RS03625, MCON_RS04060, tnpC, MCON_RS04330, MCON_1017, MCON_RS04405, MCON_RS04410, MCON_RS15205, MCON_RS08330, MCON_RS08590, MCON_RS09360, MCON_RS09475, MCON_RS10960, MCON_RS11880, MCON_RS11885, MCON_RS13745
Mixed, incl. Transposase, IS4-like, and Domain of unknown function (DUF4277): MCON_RS14970, MCON_RS00185, MCON_RS00195, MCON_RS00190, MCON_RS03625, MCON_RS04060, MCON_RS15205, MCON_RS08330, MCON_RS08590, MCON_RS09360, tnpC, MCON_RS09475, MCON_RS10960, MCON_RS13745
Domain of unknown function DUF4277, and DDE transposase sub-family: MCON_RS04060, MCON_RS08330, MCON_RS08590, MCON_RS10960, MCON_RS13745
Mixed, incl. Nucleoid, and DNA binding domain with preference for A/T rich regions: MCON_RS14970, MCON_RS00185, MCON_RS00195, MCON_RS00190, tnpC, MCON_RS09475
Mixed, incl. CoA-binding, and DNA binding domain with preference for A/T rich regions: MCON_1017, MCON_RS04405, MCON_RS04410, MCON_RS11880, MCON_RS11885
Mixed, incl. Flavodoxin, and DDE transposase sub-family: MCON_0258, MCON_RS01085, MCON_RS01090, MCON_RS09875, MCON_RS09880, MCON_RS09890, MCON_RS09900
DDE transposase sub-family, and Homeobox-like domain superfamily: MCON_RS04135, MCON_RS09250, MCON_2164, MCON_2165, MCON_RS14030
Mixed, incl. Transglutaminase-like, and Chagasin-like superfamily: MCON_RS03150, MCON_RS03155, MCON_RS03160, MCON_RS15060, MCON_RS15975, MCON_RS16610
Mixed, incl. Transposase, mutator type, and Transposase, IS111A/IS1328/IS1533, N-terminal: MCON_RS04250, MCON_0981, MCON_RS04260, MCON_RS04265, MCON_RS04270, MCON_RS04275, MCON_RS04280, MCON_0987, MCON_RS04290, MCON_RS17090, MCON_RS05610
Mixed, incl. Domain of unknown function DUF4277, and Transposase, IS111A/IS1328/IS1533, N-terminal: MCON_RS04250, MCON_RS04275, MCON_RS04280, MCON_0987, MCON_RS04290
Mixed, incl. Transposase IS701-like, and Domain of unknown function DUF11: MCON_RS14350, MCON_RS14355, MCON_RS14360, MCON_RS14365, MCON_RS14370, MCON_RS15790
Mixed, incl. Concanavalin A-like lectin/glucanase domain superfamily, and Protein splicing: MCON_RS00775, MCON_RS00780, MCON_RS00785, MCON_RS00790, MCON_RS00795, MCON_RS00800
Mixed, incl. Quinoprotein alcohol dehydrogenase-like superfamily, and PatG, C-terminal: MCON_RS00040, MCON_RS00045, MCON_RS06410, MCON_RS06415, MCON_1587, MCON_RS06785, MCON_RS16495, MCON_RS07495, MCON_RS07805, MCON_RS07810, MCON_RS09330, MCON_RS09335, MCON_RS09340, MCON_RS09345, MCON_RS09350, MCON_RS09355, MCON_RS09780, MCON_RS15685, MCON_RS10225, MCON_RS15295, MCON_RS15300, MCON_RS15690, MCON_RS15695, MCON_RS15700, MCON_RS12105, MCON_RS15340
